# Atrazine degradation - Cellulomonas sp. H30R-01
KEGG pathway celh00791
Organism: Cellulomonas sp. H30R-01 (Prokaryotes > Bacteria > Actinomycetota > Cellulomonas)
Projected from a reference pathway through KEGG orthologs, so not all of it need apply to this organism.
Class: Metabolism > Xenobiotics biodegradation and metabolism

## Reactions
  Urea => Urea-1-carboxylate. ATP + Urea + HCO3- <=> ADP + Orthophosphate + Urea-1-carboxylate (R00774, EC 6.3.4.6). Catalysed by urea/guanidine carboxylase: uca (GXP71_14845), uca (GXP71_19665).
  Urea-1-carboxylate => CO2. Urea-1-carboxylate + H2O <=> 2 CO2 + 2 Ammonia (R00005, EC 3.5.1.54). Catalysed by allophanate hydrolase: atzF (GXP71_19670).
  ATP + Guanidine + HCO3- <=> ADP + Orthophosphate + Carboxyguanidine (R13626, EC 6.3.4.26). Catalysed by urea/guanidine carboxylase: uca.
  Carboxyguanidine + H2O <=> Urea-1-carboxylate + Ammonia (R13628, EC 3.5.1.140). Catalysed by carboxyguanidine deiminase: GXP71_14835; carboxyguanidine deiminase: GXP71_14840.
